Hydrolases: acting on peptide bonds (peptidases) (EC 3.4) in the metabolic network bigg_iAF987 of Geobacter metallireducens (strain ATCC 53774 / DSM 7210 / GS-15)

- Murein D,D-carboxypeptidase (murein5p5p) (periplasm) (MDDCP3pp): Two linked disacharide pentapeptide murein units (uncrosslinked, middle of chain) + H2O => D-alanine + Two linked disacharide pentapeptide and tetrapeptide murein units (uncrosslinked, middle of chain) [periplasmic space]. EC 3.4.16.4
- Murein D,D-carboxypeptidase (murein5px4p) (periplasm) (MDDCP1pp): two disacharide linked murein units, pentapeptide crosslinked tetrapeptide (A2pm->D-ala) (middle of chain) + H2O => D-alanine + 5 H(+) + two disacharide linked murein units, tetrapeptide crosslinked tetrapeptide (A2pm->D-ala) (middle of chain) [periplasmic space]. EC 3.4.16.4
- Murein D,D-carboxypeptidase (murein5px4px4p) (periplasm) (MDDCP2pp): three disacharide linked murein units (pentapeptide crosslinked tetrapeptide (A2pm->D-ala) tetrapeptide corsslinked tetrapeptide (A2pm->D-ala)) (middle of chain) + H2O => D-alanine + Three disacharide linked murein units (tetrapeptide crosslinked tetrapeptide (A2pm->D-ala) & tetrapeptide corsslinked tetrapeptide (A2pm->D-ala)) (middle of chain) + 6 H(+) [periplasmic space]. EC 3.4.16.4
- Murein D,D-carboxypeptidase (murein5p4p) (periplasm) (MDDCP4pp): Two linked disacharide pentapeptide and tetrapeptide murein units (uncrosslinked, middle of chain) + H2O => D-alanine + Two linked disacharide tetrapeptide murein units (uncrosslinked, middle of chain) [periplasmic space]. EC 3.4.16.4
- Murein D,D-carboxypeptidase (murein5p3p) (periplasm) (MDDCP5pp): Two linked disacharide pentapeptide and tripeptide murein units (uncrosslinked, middle of chain) + H2O => D-alanine + Two linked disacharide tetrapeptide and tripeptide murein units (uncrosslinked, middle of chain) [periplasmic space]. EC 3.4.16.4
- Murein L,D-carboxypeptidase (murein4p3p) (periplasm) (MLDCP2Bpp): Two linked disacharide tetrapeptide and tripeptide murein units (uncrosslinked, middle of chain) + H2O => D-alanine + Two linked disacharide tripeptide murein units (uncrosslinked, middle of chain) [periplasmic space]. EC 3.4.17.13
- Murein L,D-carboxypeptidase (murein5px3p) (periplasm) (MLDCP3App): 4 H(+) + Two disacharide linked murein units, pentapeptide corsslinked tripeptide (A2pm->A2pm) (middle of chain) + H2O => D-alanyl-D-alanine + two disacharide linked murein units, tripeptide crosslinked tripeptide (A2pm->A2pm) (middle of chain) [periplasmic space]. EC 3.4.17.13
- L-alanyl-gamma-L-glutamate peptidase (LALGP): L-alanyl-L-glutamate + H2O => L-alanine + L-glutamate [cytoplasm]. EC 3.4.13.18
- Murein L,D-carboxypeptidase (murein5px4p) (periplasm) (MLDCP1App): two disacharide linked murein units, pentapeptide crosslinked tetrapeptide (A2pm->D-ala) (middle of chain) + H2O => D-alanyl-D-alanine + a peptidoglycan with D,D tripeptide-tetrapeptide crosslinks  (meso-diaminopimelate containing) + 4 H(+) [periplasmic space]. EC 3.4.17.13
